# Cysteine and methionine metabolism - Sphaerochaeta globosa
KEGG pathway sbu00270
Organism: Sphaerochaeta globosa (Prokaryotes > Bacteria > Spirochaetota > Sphaerochaeta)
Derived from the reference map by orthology, which does not show that the pathway is active here.
Class: Metabolism > Amino acid metabolism

Cysteine and methionine are sulfur-containing amino acids. Cysteine is synthesized from serine through different pathways in different organism groups. In bacteria and plants, cysteine is converted from serine (via acetylserine) by transfer of hydrogen sulfide. In animals, methionine-derived homocysteine is used as sulfur source and its condensation product with serine (cystathionine) is converted to cysteine. Cysteine is metabolized to pyruvate in multiple routes. Methionine is an essential amino acid, which animals cannot synthesize. In bacteria and plants, methionine is synthesized from aspartate. S-Adenosylmethionine (SAM), synthesized from methionine and ATP, is a methyl group donor in many important transfer reactions including DNA methylation for regulation of gene expression. SAM may also be used to regenerate methionine in the methionine salvage pathway.

Cysteine biosynthesis, serine => cysteine (module M00021, complete in this genome):
(1) L-Serine <=> O-Acetyl-L-serine. L-Serine + Acetyl-CoA <=> O-Acetyl-L-serine + CoA (R00586, EC 2.3.1.30). Catalysed by serine O-acetyltransferase: SpiBuddy_1983.
(2) O-Acetyl-L-serine + Hydrogen sulfide => L-Cysteine. O-Acetyl-L-serine + Hydrogen sulfide <=> L-Cysteine + Acetate (R00897, EC 2.5.1.47). Catalysed by cysteine synthase: SpiBuddy_1746, SpiBuddy_1819.

Methionine biosynthesis, aspartate => homoserine => methionine (module M00017, partly present):
(1) L-Aspartate => 4-Phospho-L-aspartate. ATP + L-Aspartate <=> ADP + 4-Phospho-L-aspartate (R00480, EC 2.7.2.4). Catalysed by aspartate kinase: SpiBuddy_0848; bifunctional aspartokinase / homoserine dehydrogenase 1: SpiBuddy_1711.
(2) 4-Phospho-L-aspartate => L-Aspartate 4-semialdehyde. L-Aspartate 4-semialdehyde + Orthophosphate + NADP+ <=> 4-Phospho-L-aspartate + NADPH + H+ (R02291, EC 1.2.1.11). Catalysed by aspartate-semialdehyde dehydrogenase: SpiBuddy_1112, SpiBuddy_2725.
(3) L-Aspartate 4-semialdehyde <=> L-Homoserine. L-Homoserine + NAD+ <=> L-Aspartate 4-semialdehyde + NADH + H+ (R01773, EC 1.1.1.3). Catalysed by bifunctional aspartokinase / homoserine dehydrogenase 1: SpiBuddy_1711. Alternatively: L-Homoserine + NADP+ <=> L-Aspartate 4-semialdehyde + NADPH + H+ (R01775, EC 1.1.1.3). Catalysed by bifunctional aspartokinase / homoserine dehydrogenase 1: SpiBuddy_1711.
(4) L-Homoserine <=> O-Succinyl-L-homoserine. Succinyl-CoA + L-Homoserine <=> CoA + O-Succinyl-L-homoserine (R01777, EC 2.3.1.46). Catalysed by homoserine O-succinyltransferase/O-acetyltransferase: SpiBuddy_1732.
(5) O-Succinyl-L-homoserine => L-Cystathionine. Reaction R03260. No gene is listed for this step.
(6) From the product of step 3: L-Homoserine => O-Phospho-L-homoserine. Reaction R01771. No gene is listed for this step.
(7) O-Phospho-L-homoserine => L-Cystathionine. Reaction R13363. No gene is listed for this step.
(8) L-Cystathionine => L-Homocysteine. L-Cystathionine + H2O <=> L-Homocysteine + Ammonia + Pyruvate (R01286, EC 4.4.1.13). Catalysed by cysteine-S-conjugate beta-lyase: SpiBuddy_2210.
(9) L-Homocysteine => L-Methionine. 5-Methyltetrahydrofolate + L-Homocysteine <=> Tetrahydrofolate + L-Methionine (R00946, EC 2.1.1.13). Catalysed by 5-methyltetrahydrofolate--homocysteine methyltransferase: SpiBuddy_0034.

Methionine degradation (module M00035, partly present):
(1) L-Methionine => S-Adenosyl-L-methionine. Orthophosphate + Diphosphate + S-Adenosyl-L-methionine <=> ATP + L-Methionine + H2O (R00177, EC 2.5.1.6). Catalysed by S-adenosylmethionine synthetase: SpiBuddy_0011.
(2) S-Adenosyl-L-methionine => S-Adenosyl-L-homocysteine. S-Adenosyl-L-methionine + DNA cytosine <=> S-Adenosyl-L-homocysteine + 5-Methylcytosine in DNA (R04858, EC 2.1.1.37). Catalysed by DNA (cytosine-5)-methyltransferase 1: SpiBuddy_1485, SpiBuddy_2618.
(3) S-Adenosyl-L-homocysteine => L-Homocysteine. Reaction R00192. No gene is listed for this step.
(4) L-Serine + L-Homocysteine => L-Cystathionine. Reaction R01290. No gene is listed for this step.

Further reactions:
* 5'-Methylthioadenosine => 5-Methylthio-D-ribose. 5'-Methylthioadenosine + H2O <=> Adenine + 5-Methylthio-D-ribose (R01401, EC 3.2.2.9). Catalysed by adenosylhomocysteine nucleosidase: SpiBuddy_2071.
* S-Methyl-5-thio-D-ribose 1-phosphate <=> S-Methyl-5-thio-D-ribulose 1-phosphate (R04420, EC 5.3.1.23). Catalysed by methylthioribose-1-phosphate isomerase: SpiBuddy_1535, SpiBuddy_1734, SpiBuddy_1944.
* S-Adenosyl-L-homocysteine => S-Ribosyl-L-homocysteine. S-Adenosyl-L-homocysteine + H2O <=> S-Ribosyl-L-homocysteine + Adenine (R00194, EC 3.2.2.9). Catalysed by adenosylhomocysteine nucleosidase: SpiBuddy_2071.
* Methanethiol => L-Methionine. O-Acetyl-L-homoserine + Methanethiol <=> L-Methionine + Acetate (R00651, EC 2.5.1.49). Catalysed by O-acetylhomoserine (thiol)-lyase: SpiBuddy_1731.
* 5'-Methylthioadenosine => 5'-S-Methyl-5'-thioinosine. 5'-Methylthioadenosine + H2O <=> 5'-S-Methyl-5'-thioinosine + Ammonia (R09660, EC 3.5.4.31). Catalysed by 5-methylthioadenosine/S-adenosylhomocysteine deaminase: SpiBuddy_0548, SpiBuddy_1943, SpiBuddy_2427.
* 5'-S-Methyl-5'-thioinosine => S-Methyl-5-thio-D-ribose 1-phosphate. 5'-S-Methyl-5'-thioinosine + Orthophosphate <=> Hypoxanthine + S-Methyl-5-thio-D-ribose 1-phosphate (R09668, EC 2.4.2.44). Catalysed by 5'-methylthioinosine phosphorylase: SpiBuddy_1534, SpiBuddy_1733.
* L-Aspartate 4-semialdehyde => L-Homocysteine. Hydrogen sulfide + L-Aspartate 4-semialdehyde + 2 Reduced ferredoxin + 2 H+ <=> L-Homocysteine + H2O + 2 Oxidized ferredoxin (R12505, EC 2.8.1.16). Catalysed by L-aspartate semialdehyde sulfurtransferase: SpiBuddy_0032.
* S-Inosyl-L-homocysteine => S-Adenosyl-L-homocysteine. S-Adenosyl-L-homocysteine + H2O <=> S-Inosyl-L-homocysteine + Ammonia (R00193, EC 3.5.4.28). Catalysed by 5-methylthioadenosine/S-adenosylhomocysteine deaminase: SpiBuddy_0548, SpiBuddy_1943, SpiBuddy_2427.
* L-Homoserine => O-Acetyl-L-homoserine. Acetyl-CoA + L-Homoserine <=> CoA + O-Acetyl-L-homoserine (R01776, EC 2.3.1.31). Catalysed by homoserine O-succinyltransferase/O-acetyltransferase: SpiBuddy_1732.
* O-Acetyl-L-homoserine => L-Homocysteine. O-Acetyl-L-homoserine + Hydrogen sulfide <=> L-Homocysteine + Acetate (R01287, EC 2.5.1.49). Catalysed by O-acetylhomoserine (thiol)-lyase: SpiBuddy_1731.
* O-Acetyl-L-homoserine => L-Homocysteine. O-Acetyl-L-homoserine + Thiosulfate + Thioredoxin + H+ <=> L-Homocysteine + Sulfite + Thioredoxin disulfide + Acetate (R02026). Catalysed by O-acetylhomoserine (thiol)-lyase: SpiBuddy_1731.
* 2-Oxobutanoate <=> (S)-2-Aminobutanoate. (S)-2-Aminobutanoate + 2-Oxoglutarate <=> 2-Oxobutanoate + L-Glutamate (R10991, EC 2.6.1.42). Catalysed by branched-chain amino acid aminotransferase: SpiBuddy_0368, SpiBuddy_0837, SpiBuddy_1024.
* L-Cysteine <=> Pyruvate. L-Cysteine + H2O <=> Hydrogen sulfide + Pyruvate + Ammonia (R00782, EC 4.4.1.13). Catalysed by cysteine-S-conjugate beta-lyase: SpiBuddy_2210.
* 3-Sulfino-L-alanine => 3-Sulfinylpyruvate. 3-Sulfino-L-alanine + 2-Oxoglutarate <=> 3-Sulfinylpyruvate + L-Glutamate (R02619, EC 2.6.1.1). Catalysed by aspartate aminotransferase: SpiBuddy_2026.
* L-Cysteine <=> Mercaptopyruvate. L-Cysteine + 2-Oxoglutarate <=> Mercaptopyruvate + Glutamate (R00896, EC 2.6.1.1). Catalysed by aspartate aminotransferase: SpiBuddy_2026.
* L-Cysteate <=> 3-Sulfopyruvate. L-Cysteate + 2-Oxoglutarate <=> 3-Sulfopyruvate + L-Glutamate (R02433, EC 2.6.1.1). Catalysed by aspartate aminotransferase: SpiBuddy_2026.
* L-Cystine => Thiocysteine. L-Cystine + H2O <=> Pyruvate + Ammonia + Thiocysteine (R02408, EC 4.4.1.13). Catalysed by cysteine-S-conjugate beta-lyase: SpiBuddy_2210.
* L-Serine => Dehydroalanine. L-Serine <=> Dehydroalanine + H2O (R00590, EC 4.3.1.17). Catalysed by L-serine dehydratase: SpiBuddy_0040.
* O-Phospho-L-serine <=> 3-Phosphonooxypyruvate. O-Phospho-L-serine + 2-Oxoglutarate <=> 3-Phosphonooxypyruvate + L-Glutamate (R04173, EC 2.6.1.52). Catalysed by phosphoserine aminotransferase: SpiBuddy_1641.
* 3-Phosphonooxypyruvate <=> 3-Phospho-D-glycerate. 3-Phospho-D-glycerate + NAD+ <=> 3-Phosphonooxypyruvate + NADH + H+ (R01513, EC 1.1.1.95). Catalysed by D-3-phosphoglycerate dehydrogenase / 2-oxoglutarate reductase: SpiBuddy_0724, SpiBuddy_1642.
* O-Phospho-L-serine => L-Cysteine. O-Phospho-L-serine + Hydrogen sulfide <=> L-Cysteine + Orthophosphate (R07274, EC 2.5.1.47). Catalysed by cysteine synthase: SpiBuddy_1746, SpiBuddy_1819.
* L-Methionine S-oxide => L-Methionine. L-Methionine + Thioredoxin disulfide + H2O <=> L-Methionine S-oxide + Thioredoxin (R02025, EC 1.8.4.14). Catalysed by L-methionine (R)-S-oxide reductase: SpiBuddy_2887.

Modules complete in this genome:
* Cysteine biosynthesis, serine => cysteine (M00021)
